Pathway: Calcium signaling pathway - Ovis aries (sheep)
KEGG pathway oas04020
Organism: Ovis aries (sheep) (Eukaryotes > Animals > Mammals > Artiodactyla)
Derived from the reference map by orthology, which does not show that the pathway is active here.
Class: Environmental Information Processing > Signal transduction

Ca2+ that enters the cell from the outside is a principal source of signal Ca2+. Entry of Ca2+ is driven by the presence of a large electrochemical gradient across the plasma membrane. Cells use this external source of signal Ca2+ by activating various entry channels with widely different properties. The voltage-operated channels (VOCs) are found in excitable cells and generate the rapid Ca2+ fluxes that control fast cellular processes. There are many other Ca2+-entry channels, such as the receptor-operated channels (ROCs), for example the NMDA (N-methyl-D-aspartate) receptors (NMDARs) that respond to glutamate. There also are second-messenger-operated channels (SMOCs) and store-operated channels (SOCs). The other principal source of Ca2+ for signalling is the internal stores that are located primarily in the endoplasmic/sarcoplasmic reticulum (ER/SR), in which inositol-1,4,5-trisphosphate receptors (IP3Rs) or ryanodine receptors (RYRs) regulate the release of Ca2+. The principal activator of these channels is Ca2+ itself and this process of Ca2+-induced Ca2+ release is central to the mechanism of Ca2+ signalling. Various second messengers or modulators also control the release of Ca2+. IP3, which is generated by pathways using different isoforms of phospholipase C (PLCbeta, delta, epsilon, gamma and zeta), regulates the IP3Rs. Cyclic ADP-ribose (cADPR) releases Ca2+ via RYRs. Nicotinic acid adenine dinucleotide phosphate (NAADP) may activate a distinct Ca2+ release mechanism on separate acidic Ca2+ stores. Ca2+ release via the NAADP-sensitive mechanism may also feedback onto either RYRs or IP3Rs. cADPR and NAADP are generated by CD38. This enzyme might be sensitive to the cellular metabolism, as ATP and NADH inhibit it. The influx of Ca2+ from the environment or release from internal stores causes a very rapid and dramatic increase in cytoplasmic calcium concentration, which has been widely exploited for signal transduction. Some proteins, such as troponin C (TnC) involved in muscle contraction, directly bind to and sense Ca2+. However, in other cases Ca2+ is sensed through intermediate calcium sensors such as calmodulin (CALM).

[Interactions and regulation (reference wiring, genes placed by orthology)]
- Key: -> activation, -| inhibition, => induced expression, =| repressed expression, --- binding, -+- dissociation, ..> indirect effect, -/- lost interaction, ... state change.
- SLC8A2/SLC8A1/SLC8A3 is linked to Sodium cation and Calcium cation (relation type not given)
- Calcium cation is linked to PLCD1/PLCD4/PLCD3 and MCU (relation type not given)
- PLCD1/PLCD4/PLCD3 is linked to ITPR1/ITPR2/ITPR3 via D-myo-Inositol 1,4,5-trisphosphate
- PLCD1/PLCD4/PLCD3 is linked to PRKCA/PRKCB/PRKCG via Diacylglycerol
- ITPR1/ITPR2/ITPR3 is linked to Calcium cation (relation type not given)
- PRKCA/PRKCB/PRKCG is linked to Calcium cation (relation type not given)
- CHRM1 group (CHRM1, CHRM3, CHRM5, ADRB1, ADRB2, ADRB3, DRD1, HRH2, HTR4, HTR5A, HTR6, HTR7, ADORA2A, ADORA2B, DRD5, 101117482 [HTR5]) -> GNAS/GNAL/101102411 [GNAS]
- GNAS/GNAL/101102411 [GNAS] -> ADCY1 group (ADCY1, ADCY2, ADCY3, ADCY4, ADCY7, ADCY8, ADCY9)
- ADCY1 group is linked to PRKACB/PRKACA via 3',5'-Cyclic AMP
- PRKACB/PRKACA -| PLN (phosphorylation)
- PLN -| ATP2A2/ATP2A3/ATP2A1
- ATP2A2/ATP2A3/ATP2A1 is linked to Calcium cation (relation type not given)
- ATP2B3 group (ATP2B3, ATP2B4, ATP2B1, ATP2B2, 114117324 [ATP2B]) is linked to Calcium cation (relation type not given)
- STIM1/STIM2 -> ORAI2/ORAI3/101102013 [ORAI1]
- ORAI2/ORAI3/101102013 [ORAI1] is linked to Calcium cation (relation type not given)
- SLN group (SLN, MRLN, ARLN, ERLN) -| ATP2A2/ATP2A3/ATP2A1
- The complex of VDAC1 group (VDAC1, VDAC2, VDAC3, 101102042 [VDAC3]) + PPIF + SLC25A4 group (SLC25A4, SLC25A5, SLC25A6, SLC25A31) is linked to Calcium cation (relation type not given)
- TNNC1/TNNC2 is linked to Calcium cation (relation type not given)
- CACNA1C group (CACNA1C, CACNA1D, CACNA1F, CACNA1S) is linked to Calcium cation (relation type not given)
- CACNA1C group -> RYR1/RYR2/RYR3
- RYR1/RYR2/RYR3 is linked to Calcium cation (relation type not given)
- CACNA1A/CACNA1B/101102503 [CACNA1E] is linked to Calcium cation (relation type not given)
- CACNA1G/CACNA1H/CACNA1I is linked to Calcium cation (relation type not given)
- CHRNA7 group (CHRNA7, GRIN1, GRIN2A, GRIN2B, GRIN2C, GRIN2D, GRIN3A, GRIN3B, P2RX1, P2RX2, P2RX3, P2RX4, P2RX5, P2RX6, P2RX7) is linked to Calcium cation (relation type not given)
- HRC --- TRDN
- HRC --- ATP2A2/ATP2A3/ATP2A1
- PHKG2 group (PHKG2, PHKG1, PHKA2, PHKB, PHKA1) --- CALML4 group (CALML4, CALM1, CALM3, CALML6, CALM2, 101105840 [CALM], 105614854 [CALM], 121820456 [CALM])
- CALML4 group -> MYLK2 group (MYLK2, MYLK3, MYLK4, MYLK); PDE1B/PDE1A/PDE1C; ADCY1/ADCY3/ADCY8
- CALML4 group is linked to Calcium cation (relation type not given)
- CALML4 group --- NOS1/NOS2/NOS3
- PPP3CB group (PPP3CB, PPP3CC, PPP3CA, PPP3R2, PPP3R1) --- CALML4 group
- PPP3CB group -> NFATC1 group (NFATC1, NFATC2, NFATC3, NFATC4); TFEB (dephosphorylation)
- CAMK1 group (CAMK1, CAMK1G, CAMK1D, CAMK2G, CAMK2D, CAMK2B, CAMK2A, CAMK4) --- CALML4 group
- TGFA group (TGFA, PDGFA, PDGFB, PDGFC, PDGFD, FGF1, FGF2, FGF5, FGF16, FGF8, FGF22, FGF4, FGF3, FGF6, FGF9, FGF17, FGF20, FGF10, FGF7, FGF18, FGF19, FGF21, FGF23, VEGFA, VEGFB, VEGFD, VEGFC, NGF, HGF, MST1) -> EGFR group (EGFR, ERBB2, ERBB3, ERBB4, PDGFRA, PDGFRB, FGFR1, FGFR2, FGFR3, FGFR4, FLT1, FLT4, KDR, NTRK1, NTRK2, NTRK3, MET, MST1R, RET)
- EGFR group -> PLCG1/PLCG2
- PLCG1/PLCG2 is linked to ITPR1/ITPR2/ITPR3 via D-myo-Inositol 1,4,5-trisphosphate
- PLCG1/PLCG2 is linked to PRKCA/PRKCB/PRKCG via Diacylglycerol
- F2R group (F2R, BDKRB1, BDKRB2, CHRM1, CHRM2, CHRM3, ADRA1A, ADRA1B, ADRA1D, HRH1, HTR2B, HTR2C, HTR2A, AGTR1, GRPR, CCKAR, CCKBR, CXCR4, EDNRA, EDNRB, NTSR1, TACR1, TACR2, TACR3, AVPR1A, AVPR1B, OXTR, LHCGR, PTGER1, PTGER3, PTGFR, TBXA2R, PTAFR, TRHR, LTB4R2, CYSLTR1, CYSLTR2, GRM1, GRM5) -> GNAQ group (GNAQ, GNA11, GNA14, GNA15)
- GNAQ group -> PLCB1 group (PLCB1, PLCB4, PLCB2, PLCB3)
- PLCB1 group is linked to ITPR1/ITPR2/ITPR3 via D-myo-Inositol 1,4,5-trisphosphate
- PLCB1 group is linked to PRKCA/PRKCB/PRKCG via Diacylglycerol
- 101114438 [TRBV] -> PLCG1/PLCG2
- 101113211 [IGH] -> PLCG1/PLCG2
- PLCE1 is linked to ITPR1/ITPR2/ITPR3 via D-myo-Inositol 1,4,5-trisphosphate
- PLCE1 is linked to PRKCA/PRKCB/PRKCG via Diacylglycerol
- PLCE1 is linked to 3',5'-Cyclic AMP (relation type not given)
- PLCZ1 is linked to ITPR1/ITPR2/ITPR3 via D-myo-Inositol 1,4,5-trisphosphate
- PLCZ1 is linked to PRKCA/PRKCB/PRKCG via Diacylglycerol
- CASQ1/CASQ2 --- the complex of TRDN + ASPH + RYR1/RYR2/RYR3
- PTK2B is linked to Calcium cation (relation type not given)
- 105614340 [CD38]/114115250 [CD38] is linked to RYR1/RYR2/RYR3 via Cyclic ADP-ribose
- 105614340 [CD38]/114115250 [CD38] is linked to ATP and NADH (relation type not given)
- 105614340 [CD38]/114115250 [CD38] is linked to TPCN1/TPCN2 via Nicotinic acid adenine dinucleotide phosphate
- TPCN1/TPCN2 is linked to Calcium cation (relation type not given)
- SPHK1/SPHK2 is linked to Sphingosine 1-phosphate (relation type not given)
- 1-Phosphatidyl-1D-myo-inositol 3,5-bisphosphate is linked to TPCN1/TPCN2 and MCOLN1/MCOLN2/MCOLN3 (relation type not given)
- MCOLN1/MCOLN2/MCOLN3 is linked to Calcium cation (relation type not given)
- ITPKB/ITPKA/ITPKC is linked to Calcium cation (relation type not given)

[Genes]
- CALML4 (100037684): calmodulin-like protein 4 isoform X1 [K02183]
- TNNC2 (100127216): troponin C, skeletal muscle [K12042]
- GRPR (100142675): gastrin-releasing peptide receptor [K04169]
- VDAC1 (100145866): voltage-dependent anion-selective channel protein 1 [K05862]
- SLC25A4 (100147787): ADP/ATP translocase 1 [K05863]
- SLC25A5 (100147788): ADP/ATP translocase 2 [K05863]
- SLC25A6 (100147789): ADP/ATP translocase 3 [K05863]
- ADRA1A (100169940): alpha-1A adrenergic receptor isoform X1 [K04135]
- ADRA1D (100170316): alpha-1D adrenergic receptor [K04137]
- ADRB2 (100170320): beta-2 adrenergic receptor [K04142]
- PHKG2 (100217403): phosphorylase b kinase gamma catalytic chain, liver/testis isoform [K00871; EC 2.7.11.19]
- ADRB3 (100294559): beta-3 adrenergic receptor [K04143]
- AVPR1A (100528010): vasopressin V1a receptor [K04226]
- DRD1 (100568292): D(1A) dopamine receptor [K04144]
- FGF5 (100642180): fibroblast growth factor 5 isoform 1 precursor [K04358]
- ATP2B3 (101101873): plasma membrane calcium-transporting ATPase 3 isoform X2 [K05850; EC 7.2.2.10]
- P2RX1 (101101902): P2X purinoceptor 1 isoform X1 [K05215]
- 101102013: calcium release-activated calcium channel protein 1 [K16056]
- 101102042: voltage-dependent anion-selective channel protein 3-like [K15041]
- PLN (101102067): cardiac phospholamban [K05852]
- ADCY2 (101102089): adenylate cyclase type 2 [K08042; EC 4.6.1.1]
- SLC8A2 (101102171): sodium/calcium exchanger 2 [K05849]
- 101102411: neuroendocrine secretory protein 55 [K04632]
- 101102503: voltage-dependent R-type calcium channel subunit alpha-1E isoform X2 [K04852]
- VEGFD (101102873): vascular endothelial growth factor D [K05449]
- CHRM2 (101102897): muscarinic acetylcholine receptor M2 [K04130]
- GRIN2C (101102915): glutamate receptor ionotropic, NMDA 2C isoform X2 [K05211]
- MST1 (101103018): hepatocyte growth factor-like protein isoform X2 [K23441]
- ERBB4 (101103044): receptor tyrosine-protein kinase erbB-4 isoform X1 [K05085; EC 2.7.10.1]
- PLCG1 (101103341): 1-phosphatidylinositol 4,5-bisphosphate phosphodiesterase gamma-1 isoform X1 [K01116; EC 3.1.4.11]
- VDAC2 (101103533): voltage-dependent anion-selective channel protein 2 [K15040]
- PLCB1 (101103585): 1-phosphatidylinositol 4,5-bisphosphate phosphodiesterase beta-1 isoform X1 [K05858; EC 3.1.4.11]
- CAMK1 (101103762): calcium/calmodulin-dependent protein kinase type 1 isoform X2 [K08794; EC 2.7.11.17]
- P2RX7 (101103842): P2X purinoceptor 7 isoform X1 [K05220]
- ERBB3 (101103889): receptor tyrosine-protein kinase erbB-3 [K05084; EC 2.7.10.1]
- P2RX4 (101104013): P2X purinoceptor 4 isoform X3 [K05218]
- ATP2B4 (101104306): plasma membrane calcium-transporting ATPase 4 isoform X1 [K05850; EC 7.2.2.10]
- ATP2A2 (101104344): sarcoplasmic/endoplasmic reticulum calcium ATPase 2 isoform X2 [K05853; EC 7.2.2.10]
- NGF (101104540): beta-nerve growth factor [K02582]
- CACNA1F (101104552): voltage-dependent L-type calcium channel subunit alpha-1F isoform X1 [K04853]
- PTAFR (101104560): platelet-activating factor receptor isoform X1 [K04279]
- HRC (101104597): sarcoplasmic reticulum histidine-rich calcium-binding protein [K23450]
- P2RX3 (101104779): P2X purinoceptor 3 [K05217]
- SLN (101104853): sarcolipin [K22642]
- HTR6 (101104894): 5-hydroxytryptamine receptor 6 [K04162]
- FGF16 (101104968): fibroblast growth factor 16 [K04358]
- ORAI3 (101105211): protein orai-3 [K16058]
- SPHK1 (101105263): sphingosine kinase 1 isoform X1 [K04718; EC 2.7.1.91]
- CASQ2 (101105292): calsequestrin-2 [K23445]
- CAMK1G (101105428): calcium/calmodulin-dependent protein kinase type 1G isoform X2 [K08794; EC 2.7.11.17]
- GNAL (101105461): guanine nucleotide-binding protein G(olf) subunit alpha isoform X1 [K04633]
- PTGER3 (101105547): prostaglandin E2 receptor EP3 subtype isoform X2 [K04260]
- VEGFC (101105629): vascular endothelial growth factor C isoform X1 [K05449]
- PLCE1 (101105703): 1-phosphatidylinositol 4,5-bisphosphate phosphodiesterase epsilon-1 isoform X1 [K05860; EC 3.1.4.11]
- F2R (101105757): proteinase-activated receptor 1 isoform X1 [K03914]
- 101105840: calmodulin [K02183]
- GRIN2D (101105943): glutamate receptor ionotropic, NMDA 2D isoform X2 [K05212]
- PDGFRA (101106012): platelet-derived growth factor receptor alpha [K04363; EC 2.7.10.1]
- STIM2 (101106079): stromal interaction molecule 2 isoform X1 [K18196]
- CACNA1D (101106371): voltage-dependent L-type calcium channel subunit alpha-1D isoform X9 [K04851]
- TGFA (101106508): protransforming growth factor alpha isoform X2 [K08774]
- HTR2B (101106827): 5-hydroxytryptamine receptor 2B isoform X2 [K04157]
- PLCB4 (101106864): 1-phosphatidylinositol 4,5-bisphosphate phosphodiesterase beta-4 isoform X9 [K05858; EC 3.1.4.11]
- PTK2B (101106906): protein-tyrosine kinase 2-beta isoform X1 [K05871; EC 2.7.10.2]
- SPHK2 (101106964): sphingosine kinase 2 isoform X1 [K04718; EC 2.7.1.91]
- GRIN2A (101106989): glutamate receptor ionotropic, NMDA 2A [K05209]
- ADORA2B (101107715): adenosine receptor A2b [K04267]
- CCKAR (101108047): cholecystokinin receptor type A isoform X1 [K04194]
- NFATC1 (101108097): nuclear factor of activated T-cells, cytoplasmic 1 isoform X6 [K04446]
- TACR2 (101108103): substance-K receptor isoform X2 [K04223]
- PPP3CB (101108104): serine/threonine-protein phosphatase 2B catalytic subunit beta isoform isoform X2 [K04348; EC 3.1.3.16]
- ADCY3 (101108203): adenylate cyclase type 3 isoform X1 [K08043; EC 4.6.1.1]
- CAMK4 (101108308): calcium/calmodulin-dependent protein kinase type IV isoform X2 [K05869; EC 2.7.11.17]
- FGF21 (101108510): fibroblast growth factor 21 [K22429]
- HTR2C (101108550): LOW QUALITY PROTEIN: 5-hydroxytryptamine receptor 2C [K04157]
- CACNA1S (101108767): voltage-dependent L-type calcium channel subunit alpha-1S isoform X1 [K04857]
- PRKACB (101108785): cAMP-dependent protein kinase catalytic subunit beta isoform X1 [K04345; EC 2.7.11.11]
- PHKA2 (101108807): phosphorylase b kinase regulatory subunit alpha, liver isoform isoform X1 [K07190]
- ITPR1 (101108864): inositol 1,4,5-trisphosphate receptor type 1 isoform X4 [K04958]
- CAMK2G (101108884): calcium/calmodulin-dependent protein kinase type II subunit gamma isoform X10 [K04515; EC 2.7.11.17]
- CAMK1D (101108939): calcium/calmodulin-dependent protein kinase type 1D isoform X1 [K08794; EC 2.7.11.17]
- TFEB (101109048): transcription factor EB isoform X2 [K15590]
- PHKG1 (101109323): phosphorylase b kinase gamma catalytic chain, skeletal muscle/heart isoform [K00871; EC 2.7.11.19]
- FGF1 (101109353): fibroblast growth factor 1 isoform X1 [K18496]
- NTRK1 (101109763): high affinity nerve growth factor receptor [K03176; EC 2.7.10.1]
- PRKCA (101110074): protein kinase C alpha type isoform X1 [K02677; EC 2.7.11.13]
- PHKB (101110353): phosphorylase b kinase regulatory subunit beta isoform X2 [K07190]
- PLCD1 (101110367): 1-phosphatidylinositol 4,5-bisphosphate phosphodiesterase delta-1 isoform X2 [K05857; EC 3.1.4.11]
- P2RX5 (101110429): P2X purinoceptor 5 isoform X2 [K05219]
- PHKA1 (101110737): phosphorylase b kinase regulatory subunit alpha, skeletal muscle isoform isoform X1 [K07190]
- CHRM5 (101110766): muscarinic acetylcholine receptor M5 [K04133]
- TNNC1 (101111132): troponin C, slow skeletal and cardiac muscles [K05865]
- ATP2A3 (101111207): sarcoplasmic/endoplasmic reticulum calcium ATPase 3 isoform X2 [K05853; EC 7.2.2.10]
- ATP2B1 (101111268): plasma membrane calcium-transporting ATPase 1 isoform X2 [K05850; EC 7.2.2.10]
- RYR3 (101111289): ryanodine receptor 3 [K04963]
- PLCD4 (101111344): 1-phosphatidylinositol 4,5-bisphosphate phosphodiesterase delta-4 isoform X1 [K05857; EC 3.1.4.11]
- MCOLN2 (101111406): mucolipin-2 isoform X2 [K04993]
- PPIF (101111516): peptidyl-prolyl cis-trans isomerase F, mitochondrial [K09565; EC 5.2.1.8]
- ATP2A1 (101111766): sarcoplasmic/endoplasmic reticulum calcium ATPase 1 isoform X3 [K05853; EC 7.2.2.10]
- MYLK2 (101111897): myosin light chain kinase 2, skeletal/cardiac muscle [K00907; EC 2.7.11.18]
- MCOLN3 (101111919): mucolipin-3 isoform X1 [K04994]
- GNAQ (101112295): guanine nucleotide-binding protein G(q) subunit alpha [K04634]
- GRIN3B (101112396): glutamate receptor ionotropic, NMDA 3B [K05214]
- FGF23 (101112475): fibroblast growth factor 23 [K22428]
- RYR1 (101112591): ryanodine receptor 1 isoform X2 [K04961]
- PDGFC (101112600): platelet-derived growth factor C isoform X4 [K05450]
- ADCY7 (101112667): adenylate cyclase type 7 isoform X7 [K08047; EC 4.6.1.1]
- ADORA2A (101112926): adenosine receptor A2a [K04266]
- PLCB2 (101113074): 1-phosphatidylinositol 4,5-bisphosphate phosphodiesterase beta-2 isoform X1 [K05858; EC 3.1.4.11]
- CHRNA7 (101113104): neuronal acetylcholine receptor subunit alpha-7 [K04809]
- 101113211: immunoglobulin heavy chain [K06856]
- LHCGR (101113228): lutropin-choriogonadotropic hormone receptor [K04248]
- ITPR2 (101113317): inositol 1,4,5-trisphosphate receptor type 2 isoform X2 [K04959]
- TPCN1 (101113364): two pore channel protein 1 isoform X1 [K16896]
- ITPKB (101113512): inositol-trisphosphate 3-kinase B isoform X1 [K00911; EC 2.7.1.127]
- FGF8 (101113716): fibroblast growth factor 8 [K04358]
- MYLK3 (101113784): myosin light chain kinase 3 isoform X2 [K00907; EC 2.7.11.18]
- CAMK2D (101113850): calcium/calmodulin-dependent protein kinase type II subunit delta isoform X4 [K04515; EC 2.7.11.17]
- 101114438: T-cell receptor beta chain V region [K10785]
- FGF22 (101114608): fibroblast growth factor 22 isoform X2 [K04358]
- CYSLTR2 (101114623): cysteinyl leukotriene receptor 2 isoform X2 [K04323]
- DRD5 (101114778): D(1B) dopamine receptor [K05840]
- ADRA1B (101114869): alpha-1B adrenergic receptor [K04136]
- CALM1 (101115216): calmodulin-1 isoform X2 [K02183]
- MCU (101115342): calcium uniporter protein, mitochondrial isoform X2 [K20858]
- PPP3CC (101115429): serine/threonine-protein phosphatase 2B catalytic subunit gamma isoform isoform X4 [K04348; EC 3.1.3.16]
- TPCN2 (101115493): two pore channel protein 2 isoform X4 [K14077]
- ITPKA (101115627): inositol-trisphosphate 3-kinase A [K00911; EC 2.7.1.127]
- GNAS (101115640): guanine nucleotide-binding protein G(s) subunit alpha isoforms short isoform X5 [K04632]
- ARLN (101115708): uncharacterized protein C4orf3 homolog [K26467]
- FGF19 (101115744): fibroblast growth factor 19 [K22603]
- VEGFB (101115840): vascular endothelial growth factor B isoform X2 [K16858]
- FGF4 (101116004): fibroblast growth factor 4 [K04358]
- NTRK2 (101116015): BDNF/NT-3 growth factors receptor isoform X1 [K04360; EC 2.7.10.1]
- TBXA2R (101116048): thromboxane A2 receptor [K04264]
- PLCB3 (101116105): 1-phosphatidylinositol 4,5-bisphosphate phosphodiesterase beta-3 [K05858; EC 3.1.4.11]
- FGF3 (101116269): fibroblast growth factor 3 isoform X1 [K04358]
- CALM3 (101116338): calmodulin-3 [K02183]
- PRKCG (101116423): protein kinase C gamma type [K19663; EC 2.7.11.13]
- STIM1 (101116424): stromal interaction molecule 1 isoform X4 [K16059]
- P2RX2 (101116428): P2X purinoceptor 2 isoform X1 [K05216]
- MST1R (101116433): macrophage-stimulating protein receptor isoform X2 [K05100; EC 2.7.10.1]
- CACNA1C (101116562): voltage-dependent L-type calcium channel subunit alpha-1C isoform X6 [K04850]
- SLC8A1 (101116716): sodium/calcium exchanger 1 isoform X1 [K05849]
- FGF6 (101116719): fibroblast growth factor 6 [K04358]
- FGF9 (101116844): fibroblast growth factor 9 [K04358]
- HTR5A (101116905): LOW QUALITY PROTEIN: 5-hydroxytryptamine receptor 5A [K04161]
- CACNA1G (101117004): voltage-dependent T-type calcium channel subunit alpha-1G isoform X2 [K04854]
- CHRM1 (101117029): muscarinic acetylcholine receptor M1 [K04129]
- FLT4 (101117247): vascular endothelial growth factor receptor 3 isoform X2 [K05097; EC 2.7.10.1]
- ADCY1 (101117327): adenylate cyclase type 1 isoform X1 [K08041; EC 4.6.1.1]
- 101117482: 5-hydroxytryptamine receptor 5 [K04161]
- NFATC3 (101117607): nuclear factor of activated T-cells, cytoplasmic 3 isoform X3 [K17333]
- PDGFD (101117784): platelet-derived growth factor D isoform X3 [K05450]
- PTGER1 (101117842): prostaglandin E2 receptor EP1 subtype [K04258]
- HTR4 (101117928): 5-hydroxytryptamine receptor 4 isoform X1 [K04160]
- PLCD3 (101118035): 1-phosphatidylinositol 4,5-bisphosphate phosphodiesterase delta-3 isoform X1 [K05857; EC 3.1.4.11]
- GRIN2B (101118179): glutamate receptor ionotropic, NMDA 2B [K05210]
- ASPH (101118195): aspartyl/asparaginyl beta-hydroxylase isoform X5 [K00476; EC 1.14.11.16]
- CCKBR (101118381): gastrin/cholecystokinin type B receptor isoform X1 [K04195]
- PRKCB (101118410): protein kinase C beta type isoform X1 [K19662; EC 2.7.11.13]
- RYR2 (101118500): ryanodine receptor 2 isoform X1 [K04962]
- FGF17 (101118502): fibroblast growth factor 17 isoform X2 [K04358]
- NFATC4 (101118617): nuclear factor of activated T-cells, cytoplasmic 4 isoform X1 [K17334]
- CASQ1 (101118652): calsequestrin-1 [K23468]
- PDE1B (101118773): dual specificity calcium/calmodulin-dependent 3',5'-cyclic nucleotide phosphodiesterase 1B isoform X1 [K13755; EC 3.1.4.17]
- P2RX6 (101118819): P2X purinoceptor 6 isoform X1 [K05221]
- VDAC3 (101118850): voltage-dependent anion-selective channel protein 3 [K15041]
- CAMK2B (101118870): calcium/calmodulin-dependent protein kinase type II subunit beta isoform X1 [K04515; EC 2.7.11.17]
- GNA15 (101118952): guanine nucleotide-binding protein subunit alpha-15 isoform X1 [K04637]
- CACNA1H (101119120): voltage-dependent T-type calcium channel subunit alpha-1H isoform X1 [K04855]
- ADCY4 (101119139): adenylate cyclase type 4 isoform X1 [K08044; EC 4.6.1.1]
- GNA11 (101119215): guanine nucleotide-binding protein subunit alpha-11 [K04635]
- NFATC2 (101119239): nuclear factor of activated T-cells, cytoplasmic 2 isoform X1 [K17332]
- ORAI2 (101119359): protein orai-2 isoform X2 [K16057]
- PDE1A (101119369): dual specificity calcium/calmodulin-dependent 3',5'-cyclic nucleotide phosphodiesterase 1A isoform X3 [K13755; EC 3.1.4.17]
- RET (101119787): proto-oncogene tyrosine-protein kinase receptor Ret isoform X2 [K05126; EC 2.7.10.1]
- TRDN (101119992): triadin isoform X1 [K23449]
- ITPKC (101120515): inositol-trisphosphate 3-kinase C [K00911; EC 2.7.1.127]
- GRIN3A (101120547): glutamate receptor ionotropic, NMDA 3A isoform X1 [K05213]
- FGFR4 (101120660): fibroblast growth factor receptor 4 [K05095; EC 2.7.10.1]
- SLC8A3 (101120753): sodium/calcium exchanger 3 isoform X1 [K05849]
- BDKRB2 (101120781): B2 bradykinin receptor [K03916]
- PPP3R2 (101120802): calcineurin subunit B type 2 [K06268]
- CACNA1A (101120920): voltage-dependent P/Q-type calcium channel subunit alpha-1A isoform X1 [K04344]
- ATP2B2 (101121046): plasma membrane calcium-transporting ATPase 2 isoform X1 [K05850; EC 7.2.2.10]
- GNA14 (101121067): guanine nucleotide-binding protein subunit alpha-14 isoform X1 [K04636]
- FGF20 (101121489): fibroblast growth factor 20 [K04358]
- PDE1C (101121508): dual specificity calcium/calmodulin-dependent 3',5'-cyclic nucleotide phosphodiesterase 1C isoform X9 [K13755; EC 3.1.4.17]
- TACR3 (101121604): neuromedin-K receptor [K04224]
- NTRK3 (101121631): NT-3 growth factor receptor isoform X1 [K05101; EC 2.7.10.1]
- HRH1 (101121717): histamine H1 receptor [K04149]
- MCOLN1 (101121931): mucolipin-1 isoform X1 [K04992]
- ADCY8 (101121944): adenylate cyclase type 8 isoform X1 [K08048; EC 4.6.1.1]
- CYSLTR1 (101122003): cysteinyl leukotriene receptor 1 [K04322]
- TACR1 (101122011): substance-P receptor [K04222]
- PLCG2 (101122126): 1-phosphatidylinositol 4,5-bisphosphate phosphodiesterase gamma-2 isoform X1 [K05859; EC 3.1.4.11]
- ADCY9 (101122401): adenylate cyclase type 9 [K08049; EC 4.6.1.1]
- SLC25A31 (101122465): ADP/ATP translocase 4 [K05863]
- PPP3CA (101122602): protein phosphatase 3 catalytic subunit alpha isoform X1 [K04348; EC 3.1.3.16]
- CACNA1B (101122774): voltage-dependent N-type calcium channel subunit alpha-1B [K04849]
- PDGFRB (101122783): platelet-derived growth factor receptor beta isoform X1 [K05089; EC 2.7.10.1]
- PLCZ1 (101122850): 1-phosphatidylinositol 4,5-bisphosphate phosphodiesterase zeta-1 [K05861; EC 3.1.4.11]
- HTR7 (101122994): 5-hydroxytryptamine receptor 7 [K04163]
- CACNA1I (101123461): voltage-dependent T-type calcium channel subunit alpha-1I [K04856]
- CALML6 (101123572): LOW QUALITY PROTEIN: calmodulin-like protein 6 [K02183]
- MRLN (105262656): myoregulin [K22643]
- MYLK4 (105603910): myosin light chain kinase family member 4 isoform X1 [K00907; EC 2.7.11.18]
- 105614340: ADP-ribosyl cyclase/cyclic ADP-ribose hydrolase 1 isoform X1 [K01242; EC 3.2.2.6, 2.4.99.20]
- 105614854: calmodulin-alpha [K02183]
- ERLN (105616429): small integral membrane protein 6 [K26468]
- LTB4R2 (106990147): leukotriene B4 receptor 2 [K04297]
- BDKRB1 (106991729): B1 bradykinin receptor [K03915]
- PPP3R1 (114108765): calcineurin subunit B type 1 [K06268]
- ITPR3 (114109674): inositol 1,4,5-trisphosphate receptor type 3 isoform X2 [K04960]
- PDGFA (114110564): platelet-derived growth factor subunit A isoform X2 [K04359]
- 114115250: ADP-ribosyl cyclase/cyclic ADP-ribose hydrolase 1-like isoform X2 [K01242; EC 3.2.2.6, 2.4.99.20]
- 114117324: plasma membrane calcium-transporting ATPase 4-like isoform X1 [K05850; EC 7.2.2.10]
- NTSR1 (114117511): neurotensin receptor type 1 [K04211]
- 121820456: calmodulin-1-like [K02183]
- HTR2A (443018): 5-hydroxytryptamine receptor 2A [K04157]
- AVPR1B (443050): vasopressin V1b receptor [K04227]
- GRM5 (443069): metabotropic glutamate receptor 5 isoform X1 [K04604]
- FGF10 (443074): fibroblast growth factor 10 precursor [K04358]
- HGF (443075): hepatocyte growth factor isoform X1 [K05460]
- MET (443076): hepatocyte growth factor receptor precursor [K05099; EC 2.7.10.1]
- NOS3 (443077): nitric oxide synthase 3 isoform X1 [K13242; EC 1.14.13.39]
- NOS2 (443078): nitric oxide synthase, inducible isoform X2 [K13241; EC 1.14.13.39]
- KDR (443087): vascular endothelial growth factor receptor 2 precursor [K05098; EC 2.7.10.1]
- FLT1 (443088): vascular endothelial growth factor receptor 1 isoform X1 [K05096; EC 2.7.10.1]
- PRKACA (443094): cAMP-dependent protein kinase catalytic subunit alpha [K04345; EC 2.7.11.11]
- FGF7 (443095): fibroblast growth factor 7 [K04358]
- GRM1 (443101): metabotropic glutamate receptor 1 isoform X1 [K04603]
- VEGFA (443103): vascular endothelial growth factor A precursor [K05448]
- AGTR1 (443107): type-1 angiotensin II receptor [K04166]
- OXTR (443138): oxytocin receptor [K04229]
- EDNRB (443139): endothelin receptor type B [K04198]
- CHRM3 (443189): muscarinic acetylcholine receptor M3 isoform X1 [K04131]
- HRH2 (443190): histamine H2 receptor [K04150]
- CALM2 (443230): calmodulin [K02183]
- GRIN1 (443281): glutamate receptor ionotropic, NMDA 1 isoform X9 [K05208]
- FGF2 (443306): fibroblast growth factor 2 precursor [K18497]
- MYLK (443334): myosin light chain kinase, smooth muscle isoform X2 [K00907; EC 2.7.11.18]
- PTGFR (443366): prostaglandin F2-alpha receptor [K04262]
- TRHR (443425): thyrotropin-releasing hormone receptor [K04282]
- CAMK2A (443453): calcium/calmodulin-dependent protein kinase type II subunit alpha isoform X1 [K04515; EC 2.7.11.17]
- EDNRA (443465): endothelin-1 receptor precursor [K04197]
- ADRB1 (443528): beta-1 adrenergic receptor [K04141]
- CXCR4 (443532): C-X-C chemokine receptor type 4 [K04189]
- NOS1 (443533): nitric oxide synthase 1 isoform X1 [K13240; EC 1.14.13.39]
- PDGFB (443545): platelet-derived growth factor subunit B precursor [K17386]
- FGFR2 (443548): fibroblast growth factor receptor 2 isoform X3 [K05093; EC 2.7.10.1]
- FGFR3 (554324): fibroblast growth factor receptor 3 isoform X1 [K05094; EC 2.7.10.1]
- FGF18 (780460): fibroblast growth factor 18 [K04358]
- EGFR (780479): epidermal growth factor receptor isoform X1 [K04361; EC 2.7.10.1]
- FGFR1 (780507): fibroblast growth factor receptor 1 isoform X2 [K04362; EC 2.7.10.1]
- ERBB2 (780519): receptor tyrosine-protein kinase erbB-2 isoform X2 [K05083; EC 2.7.10.1]

[Compounds on the reference map, across all species]
ATP; NADH; Calcium cation; Diacylglycerol; 3',5'-Cyclic AMP; D-myo-Inositol 1,4,5-trisphosphate; Sodium cation; Sphingosine 1-phosphate; 1-Phosphatidyl-1D-myo-inositol 3,5-bisphosphate; Cyclic ADP-ribose; Nicotinic acid adenine dinucleotide phosphate

[Related pathways]
- MAPK signaling pathway; Phosphatidylinositol signaling system; Apoptosis; Long-term potentiation; Long-term depression

[References]
- Berridge MJ et al. Calcium signalling: dynamics, homeostasis and remodelling. Nat Rev Mol Cell Biol 4:517-29 (2003) doi:10.1038/nrm1155
- Berridge MJ et al. The versatility and universality of calcium signalling. Nat Rev Mol Cell Biol 1:11-21 (2000) doi:10.1038/35036035
- Wang MC et al. L-type voltage-gated calcium channels: understanding function through structure. FEBS Lett 564:245-50 (2004) doi:10.1016/S0014-5793(04)00253-4
- Ferrier GR and Howlett SE. Cardiac excitation-contraction coupling: role of membrane potential in regulation of contraction. Am J Physiol Heart Circ Physiol 280:H1928-44 (2001) doi:10.1152/ajpheart.2001.280.5.H1928
- Keef KD et al. Regulation of cardiac and smooth muscle Ca(2+) channels (Ca(V)1.2a,b) by protein kinases. Am J Physiol Cell Physiol 281:C1743-56 (2001) doi:10.1152/ajpcell.2001.281.6.C1743
- Hell JW et al. Differential phosphorylation of two size forms of the N-type calcium channel alpha 1 subunit which have different COOH termini. J Biol Chem 269:7390-6 (1994) PMID:8125957
- Yunker AM. Modulation and pharmacology of low voltage-activated ("T-Type") calcium channels. J Bioenerg Biomembr 35:577-98 (2003) doi:10.1023/B:JOBB.0000008025.65675.37
- Yakel JL. Calcineurin regulation of synaptic function: from ion channels to transmitter release and gene transcription. Trends Pharmacol Sci 18:124-34 (1997) PMID:9149541
- Fukunaga K and Miyamoto E. A working model of CaM kinase II activity in hippocampal long-term potentiation and memory. Neurosci Res 38:3-17 (2000) doi:10.1016/S0168-0102(00)00139-5
- Della Rocca GJ et al. Ras-dependent mitogen-activated protein kinase activation by G protein-coupled receptors. Convergence of Gi- and Gq-mediated pathways on calcium/calmodulin, Pyk2, and Src kinase. J Biol Chem 272:19125-32 (1997) PMID:9235901
- Furuichi T and Mikoshiba K. Inositol 1, 4, 5-trisphosphate receptor-mediated Ca2+ signaling in the brain. J Neurochem 64:953-60 (1995) PMID:7861177
- Bruce JI et al. Crosstalk between cAMP and Ca2+ signaling in non-excitable cells. Cell Calcium 34:431-44 (2003) doi:10.1016/S0143-4160(03)00150-7
- Lee HC et al. Structures and activities of cyclic ADP-ribose, NAADP and their metabolic enzymes. Mol Cell Biochem 193:89-98 (1999) doi:10.1007/978-1-4419-8740-2_13
- Crompton M. Mitochondrial intermembrane junctional complexes and their role in cell death. J Physiol 529 Pt 1:11-21 (2000) doi:10.1111/j.1469-7793.2000.00011.x
- Grewal SS et al. Extracellular-signal-regulated kinase signalling in neurons. Curr Opin Neurobiol 9:544-53 (1999) doi:10.1016/S0959-4388(99)00010-0
- Trushin SA et al. Protein kinase Calpha (PKCalpha) acts upstream of PKCtheta to activate IkappaB kinase and NF-kappaB in T lymphocytes. Mol Cell Biol 23:7068-81 (2003) doi:10.1128/MCB.23.19.7068-7081.2003
- Hutchins JR et al. Regulation of Cdc2/cyclin B activation in Xenopus egg extracts via inhibitory phosphorylation of Cdc25C phosphatase by Ca(2+)/calmodulin-dependent protein [corrected] kinase II. Mol Biol Cell 14:4003-14 (2003) doi:10.1091/mbc.E03-02-0061
- Tornquist K. Sphingosine 1-phosphate, sphingosine kinase and autocrine calcium signalling in thyroid cells. Acta Physiol (Oxf) 204:151-7 (2012) doi:10.1111/j.1748-1716.2011.02265.x
- Feske S. Immunodeficiency due to defects in store-operated calcium entry. Ann N Y Acad Sci 1238:74-90 (2011) doi:10.1111/j.1749-6632.2011.06240.x
- Giachini FR et al. STIM1/Orai1-mediated store-operated Ca2+ entry: the tip of the iceberg. Braz J Med Biol Res 44:1080-7 (2011) doi:10.1590/S0100-879X2011007500133
- Baba Y and Kurosaki T. [Regulation of store-operated calcium entry by STIM1]. Seikagaku 80:1123-8 (2008)
- Galione A et al. The acid test: the discovery of two-pore channels (TPCs) as NAADP-gated endolysosomal Ca(2+) release channels. Pflugers Arch 458:869-76 (2009) doi:10.1007/s00424-009-0682-y
- Beard NA et al. Ca(2+) signaling in striated muscle: the elusive roles of triadin, junctin, and calsequestrin. Eur Biophys J 39:27-36 (2009) doi:10.1007/s00249-009-0449-6
- Marty I. Triadin regulation of the ryanodine receptor complex. J Physiol 593:3261-6 (2015) doi:10.1113/jphysiol.2014.281147
- Arvanitis DA et al. Histidine-rich calcium binding protein: the new regulator of sarcoplasmic reticulum calcium cycling. J Mol Cell Cardiol 50:43-9 (2011) doi:10.1016/j.yjmcc.2010.08.021
